One subsystem of AGORA2 Prevotella ruminicola 23, a genome-scale metabolic model of Prevotella ruminicola 23, version 2.01: 14 reactions and 18 genes.
Reactions are grouped by the subsystem they have in other AGORA2 strains.

1. arabinose-5-phosphate isomerase, EC 5.3.1.13
   D-ribulose 5-phosphate(2-) ⇌ D-Arabinose 5-phosphate  (cytoplasm)
   Genes: g.559.peg.2552 or g.559.peg.619 or g.559.peg.963
   MetaNetX MNXR300

2. L-arabinose isomerase, EC 5.3.1.4
   L-arabinose ⇌ L-Ribulose  (cytoplasm)
   Genes: g.559.peg.2152 or g.559.peg.2264
   MetaNetX MNXR5440

3. D ribose aldose ketose isomerase
   D-ribose ⇌ D-ribulose  (cytoplasm)
   Genes: g.559.peg.900
   MetaNetX MNXR71594

4. glucuronate isomerase (D-glucuronate), EC 5.3.1.12
   D-glucuronate ⇌ D-Fructuronate  (cytoplasm)
   Genes: g.559.peg.417
   MetaNetX MNXR2849

5. Mannonate oxidoreductase, EC 1.1.1.57
   D-Mannonate + NAD+ ⇌ D-Fructuronate + H+ + NADH  (cytoplasm)
   Genes: g.559.peg.2689
   MetaNetX MNXR3421

6. glucuronate isomerase (D-galacturonate), EC 5.3.1.12
   D-Galacturonate ⇌ D-Tagaturonate  (cytoplasm)
   Genes: g.559.peg.417
   MetaNetX MNXR84894

7. tagaturonate reductase, EC 1.1.1.58
   D-Altronate + NAD+ ⇌ H+ + NADH + D-Tagaturonate  (cytoplasm)
   Genes: g.559.peg.5
   MetaNetX MNXR4977

8. D-mannonate hydrolyase, EC 4.2.1.8
   D-Mannonate → 2-Dehydro-3-deoxy-D-gluconate + H2O  (cytoplasm)
   Genes: g.559.peg.2282
   MetaNetX MNXR3617

9. 2-dehydro-3-deoxygluconokinase, EC 2.7.1.178, 2.7.1.45
   2-Dehydro-3-deoxy-D-gluconate + ATP → 2-Dehydro-3-deoxy-D-gluconate 6-phosphate + ADP + H+  (cytoplasm)
   Genes: 264731.4.peg.842

10. L-ribulose-5-phosphate 3-epimerase
   L-Ribulose 5-phosphate ⇌ L-Xylulose 5-phosphate  (cytoplasm)
   Genes: 264731.4.219_38.peg
   MetaNetX MNXR5347

11. L-ribulose-phosphate 4-epimerase, EC 5.1.3.4
   L-Ribulose 5-phosphate ⇌ D-xylulose 5-phosphate(2-)  (cytoplasm)
   Genes: g.559.peg.2242
   MetaNetX MNXR4588

12. Rhamnulokinase, EC 2.7.1.5
   ATP + L-xylulose ⇌ ADP + H+ + L-Xylulose 1-phosphate  (cytoplasm)
   Genes: g.559.peg.595
   MetaNetX MNXR73818

13. UDPglucoseNAD+ oxidoreductase, EC 1.1.1.22
   H2O + 2 NAD+ + UDPglucose ⇌ 3 H+ + 2 NADH + UDP-D-glucuronate  (cytoplasm)
   Genes: g.559.peg.151 or g.559.peg.225 or g.559.peg.2632
   MetaNetX MNXR70030

14. xylose isomerase, EC 5.3.1.5
   aldehydo-D-xylose ⇌ D-xylulose  (cytoplasm)
   Genes: g.559.peg.74
   MetaNetX MNXR93714

Genes: g.559.peg.2552, g.559.peg.619, g.559.peg.963, g.559.peg.2152, g.559.peg.2264, 264731.4.peg.842, g.559.peg.900, g.559.peg.417, g.559.peg.2689, g.559.peg.2282, 264731.4.219_38.peg, g.559.peg.2242, g.559.peg.595, g.559.peg.5, g.559.peg.151, g.559.peg.225, g.559.peg.2632, g.559.peg.74

Subsystem: Pentose and glucuronate interconversions